# Hormone signaling - Drosophila willistoni
KEGG pathway dwi04081
Organism: Drosophila willistoni (Eukaryotes > Animals > Insects > Diptera)
Genes are placed on KEGG's reference pathway by orthology. The organism may not use every step.
Class: Environmental Information Processing > Signaling molecules and interaction

Interactions and regulation (reference wiring, genes placed by orthology):
* Gbeta13F group (Gbeta13F, Gbeta5, Ggamma30A, 6652381 [GNAQ], 26529905 [GNG10]) activates Plc21C/norpA.
* Urodilatin activates 6647109 [NPR1]/6652399 [NPR1].
* 6647109 [NPR1]/6652399 [NPR1] activates 3',5'-Cyclic GMP.
* 3',5'-Cyclic GMP activates for/Pkg21D/6651863 [PRKG1].
* Dh44-R1/Dh44-R2 activates Gbeta13F group, Galphai group (Galphai, Galphao, Gbeta13F, Gbeta5, Ggamma30A, 26529905 [GNG10]) and Galphas group (Galphas, Gbeta13F, Gbeta5, Ggamma30A, 26529905 [GNG10]).
* Galphas group activates rut group (rut, Adcy2, Ac3, Adcy8, Ac13E).
* rut group activates 3',5'-Cyclic AMP.
* 3',5'-Cyclic AMP activates Pka-C1/Pka-C2/6651177 [PKA].
* Galphai group inhibits rut group.
* Dopamine activates Dop1R1, Dop2R and the complex of Dop1R1 + Dop2R.
* Dop2R activates Galphai group.
* Dop1R1 activates Galphas group.
* Dop1R1 activates Gbeta13F group.
* Dop1R1 binds Dop2R.
* Galphai group activates Nos.
* 6638043 [IGF1] activates Sdr/6647111 [IGF1R].
* Sdr/6647111 [IGF1R] activates chico.
* chico activates Pi3K92E/Pi3K21B.
* Lgr1 activates Galphas group and Gbeta13F group.
* hop/6648465 [JAK2] activates Stat92E group (Stat92E, 111518517 [STAT5B], 111518527 [STAT5B], 26528977 [STAT5B], 26529701 [STAT5B], 26530204 [STAT5B]).
* 3',5'-Cyclic AMP activates Epac.
* CCKLR-17D1/CCKLR-17D3 activates Gbeta13F group and cta group (cta, Gbeta13F, Gbeta5, Ggamma30A, 26529905 [GNG10]).
* cta group activates Rho1.
* Mad activates Med.
* Src64B activates Pi3K92E/Pi3K21B.

Genes:
* 6652381: G protein alpha q subunit isoform X2 [K04634]
* Gbeta13F (6652987): guanine nucleotide-binding protein subunit beta-1 [K04536]
* Gbeta5 (6641482): guanine nucleotide-binding protein subunit beta-5 [K04539]
* 26529905: guanine nucleotide-binding protein subunit gamma-1 [K04545]
* Ggamma30A (6642763): guanine nucleotide-binding protein subunit gamma-e [K04547]
* Plc21C (6641658): 1-phosphatidylinositol 4,5-bisphosphate phosphodiesterase classes I and II isoform X5 [K05858; EC 3.1.4.11]
* norpA (6653150): 1-phosphatidylinositol 4,5-bisphosphate phosphodiesterase isoform X1 [K05858; EC 3.1.4.11]
* Galphas (6641002): guanine nucleotide-binding protein G(s) subunit alpha isoform X2 [K04632]
* rut (6653130): Ca(2+)/calmodulin-responsive adenylate cyclase isoform X1 [K08041; EC 4.6.1.1]
* Adcy2 (6638793): adenylate cyclase type 2 isoform X1 [K08042; EC 4.6.1.1]
* Ac3 (6644450): adenylate cyclase type 3 [K08043; EC 4.6.1.1]
* Adcy8 (6645098): LOW QUALITY PROTEIN: adenylyl cyclase 78C [K08048; EC 4.6.1.1]
* Ac13E (6641108): adenylate cyclase type 9 [K08049; EC 4.6.1.1]
* Pka-C1 (6642862): cAMP-dependent protein kinase catalytic subunit 1 [K04345; EC 2.7.11.11]
* 6651177: cAMP-dependent protein kinase catalytic subunit 2 [K04345; EC 2.7.11.11]
* Pka-C2 (6651178): cAMP-dependent protein kinase catalytic subunit 2 isoform X1 [K04345; EC 2.7.11.11]
* Galphai (6639222): G protein alpha i subunit [K04630]
* Galphao (6646234): G protein alpha o subunit isoform X2 [K04534]
* Dh44-R1 (6640040): diuretic hormone receptor [K04578]
* Dh44-R2 (6646168): diuretic hormone receptor isoform X1 [K04578]
* Lgr1 (6649415): follicle-stimulating hormone receptor [K04249]
* 6648465: tyrosine-protein kinase hopscotch [K04447; EC 2.7.10.2]
* hop (6648759): tyrosine-protein kinase hopscotch [K04447; EC 2.7.10.2]
* 111518517: signal transducer and transcription activator-like [K11224]
* 111518527: signal transducer and transcription activator-like [K11224]
* 26528977: signal transducer and transcription activator [K11224]
* 26529701: signal transducer and transcription activator isoform X1 [K11224]
* 26530204: signal transducer and transcription activator [K11224]
* Stat92E (6649639): signal transducer and transcription activator isoform X1 [K11224]
* Epac (6643336): rap guanine nucleotide exchange factor 4 isoform X1 [K04351]
* kar (6650659): monocarboxylate transporter 10 [K08187]
* Src64B (6638649): tyrosine-protein kinase Src64B [K05704; EC 2.7.10.2]
* 6647109: atrial natriuretic peptide receptor 1 isoform X1 [K12323; EC 4.6.1.2]
* 6652399: atrial natriuretic peptide receptor 1 [K12323; EC 4.6.1.2]
* for (6642441): cGMP-dependent protein kinase, isozyme 2 forms cD4/T1/T3A/T3B isoform X1 [K07376; EC 2.7.11.12]
* Pkg21D (6644123): cGMP-dependent protein kinase, isozyme 1 [K07376; EC 2.7.11.12]
* 6651863: cGMP-dependent protein kinase 1 isoform X1 [K07376; EC 2.7.11.12]
* Dop1R1 (6647380): dopamine receptor 1 [K04144]
* Dop2R (6644872): dopamine D2-like receptor isoform X1 [K04145]
* Nos (6641760): nitric oxide synthase [K13240; EC 1.14.13.39]
* 6638043: uncharacterized protein LOC6638043 [K05459]
* 6647111: insulin-like receptor [K05087; EC 2.7.10.1]
* Sdr (6647336): insulin-like growth factor 1 receptor [K05087; EC 2.7.10.1]
* chico (6652608): insulin receptor substrate 1 isoform X1 [K16172]
* Pi3K92E (6649394): phosphatidylinositol 4,5-bisphosphate 3-kinase catalytic subunit delta isoform [K00922; EC 2.7.1.153]
* Pi3K21B (6651829): phosphatidylinositol 3-kinase regulatory subunit gamma [K02649]
* Ilp3 (124460625): probable insulin-like peptide 3 [K04526]
* 26529296: probable insulin-like peptide 5 [K04526]
* Ilp2 (6645318): probable insulin-like peptide 2 [K04526]
* Ilp1 (6645319): probable insulin-like peptide 1 [K04526]
* cta (6642655): guanine nucleotide-binding protein subunit alpha homolog [K04346]
* Rho1 (6652390): ras-like GTP-binding protein Rho1 [K04513]
* CCKLR-17D1 (6648611): cholecystokinin receptor [K04194]
* CCKLR-17D3 (6648726): cholecystokinin receptor type A [K04194]
* sax (6643404): activin receptor type-1 isoform X1 [K04675; EC 2.7.11.30]
* tkv (6646565): bone morphogenetic protein receptor type-1B isoform X2 [K13578; EC 2.7.11.30]
* Mad (6643638): protein mothers against dpp [K04676]
* Med (6647945): mothers against decapentaplegic homolog 4 isoform X1 [K04501]
* AdipoR (6651040): adiponectin receptor protein isoform X1 [K07297]
* Lkb1 (6651086): serine/threonine-protein kinase STK11 [K07298; EC 2.7.11.1]
* AkhR (6643783): adipokinetic hormone/corazonin-related peptide receptor variant I isoform X2 [K28251]
* 6645226: gonadotropin-releasing hormone receptor [K28250]
